A KEGG organism pathway
Organism: Halobaculum roseum (Prokaryotes > Archaea > Methanobacteriota > Halobaculum)
Derived from the reference map by orthology, which does not show that the pathway is active here.

Genes:
- K6T36_00250: serine O-acetyltransferase [K00640; EC 2.3.1.30]

This pathway is Exopolysaccharide biosynthesis - Halobaculum roseum.
KEGG pathway hre00543
Class: Metabolism > Glycan biosynthesis and metabolism

Extracellular polysaccharides or exopolysaccharides (EPS) are diverse macromolecules synthesized by microorganisms and secreted into the surrounding environment. Major parts of biofilms for bacterial communities are formed by exopolysaccharides, such as colonic acid, alginate, Psl polysaccharide, poly-N-acetyl-glucosamine and vibrio polysaccharide. Other examples of EPSs include amylovoran and stewartan in plant-pathogenic bacteria, as well as industrially used xanthan.
